Taurine biosynthesis in Tetraodon nigroviridis

Class: Organosulfur biosynthesis. Proteins placed by automatic annotation (unreviewed entries).

Sub-pathway: hypotaurine from L-cysteine
Step 1 of 2: cysteine dioxygenase (EC 1.13.11.20). Genes: ENSTNIG00000016700.1 (H3DH14)
  L-cysteine + O2 = 3-sulfino-L-alanine + H(+) [RHEA:20441]
